One subsystem of pAo_NRRL_2217 (panAsp-GEM), a genome-scale metabolic model of Aspergillus oryzae: 14 reactions and 20 genes.

- acetyl-CoA + L-homoserine <-> CoA + O-acetyl-L-homoserine in the cytoplasm. Homoserine O-acetyltransferase (EC 2.3.1.31), encoded by cluster_2573 or cluster_2645 or cluster_442.
- H2S + O-acetyl-L-homoserine -> acetate + L-homocysteine in the cytoplasm. O-acetylhomoserine (thiol)-lyase (EC 2.5.1.49), encoded by cluster_9131.
- L-homocysteine + 5-methyltetrahydropteroyltri-L-glutamate -> L-methionine + tetrahydropteroyltri-L-glutamate in the cytoplasm. 5-methyltetrahydropteroyltriglutamate - homocysteine S-methyltransferase (EC 2.1.1.14), encoded by cluster_10649 or cluster_3643.
- ATP + L-methionine + H2O -> phosphate + diphosphate + S-adenosyl-L-methionine in the cytoplasm. S-adenosylmethionine synthetase (EC 2.5.1.6), encoded by cluster_8270.
- 2-(3-amino-3-carboxypropyl)-L-histidine + S-adenosyl-L-methionine -> 2-[3-carboxy-3-(methylammonio)propyl]-L-histidine + S-adenosyl-L-homocysteine in the cytoplasm. Diphthine synthase (EC 2.1.1.98), encoded by cluster_14007.
- S-adenosyl-L-homocysteine + H2O -> adenosine + L-homocysteine in the cytoplasm. Adenosylhomocysteinase (EC 3.3.1.1), encoded by cluster_9478.
- L-homocysteine + 5-methyltetrahydrofolate -> L-methionine + tetrahydrofolate in the cytoplasm. 5-methyltetrahydropteroyltriglutamate - homocysteine S-methyltransferase (EC 2.1.1.13), encoded by cluster_10649 or cluster_3643.
- ATP + L-methionine + transfer RNA -> AMP + L-methionyl-tRNA(Met) + diphosphate in the cytoplasm. Methionyl-tRNA synthetase (EC 6.1.1.10), encoded by cluster_6256.
- L-homocysteine + S-adenosyl-L-methionine -> L-methionine + S-adenosyl-L-homocysteine in the cytoplasm. Homocysteine S-methyltransferase (EC 2.1.1.10), encoded by cluster_2648.
- 5'-S-methyl-5'-thioadenosine + phosphate -> S-methyl-5-thio-D-ribose 1-phosphate + adenine in the cytoplasm. S-methyl-5-thioadenosine phosphorylase (EC 2.4.2.28), encoded by cluster_3317.
- L-cysteine + O-phospho-L-homoserine -> L-cystathionine + succinate in the cytoplasm. Cystathionine gamma-synthase (EC 2.5.1.48), encoded by cluster_171 or cluster_6076.
- H2O + L-cystathionine -> L-homocysteine + NH3 + pyruvate in the cytoplasm. cystathionine beta-lyase (EC 4.4.1.8), encoded by cluster_10793 or cluster_3176 or cluster_604 or cluster_6963.
- L-cystathionine + H2O -> L-cysteine + NH3 + 2-oxobutanoate in the cytoplasm. Cystathionine gamma-lyase (EC 4.4.1.1), encoded by cluster_10400 or cluster_4211.
- L-cysteine + O-succinyl-L-homoserine -> L-cystathionine + succinate in the cytoplasm. Cystathionine gamma-synthase (EC 2.5.1.48), encoded by cluster_171 or cluster_6076.

Genes: cluster_171, cluster_6076, cluster_10793, cluster_3176, cluster_604, cluster_6963, cluster_10649, cluster_3643, cluster_8270, cluster_9478, cluster_2573, cluster_2645, cluster_442, cluster_9131, cluster_14007, cluster_10400, cluster_4211, cluster_2648, cluster_3317, cluster_6256

Subsystem: Methionine metabolism